A KEGG organism pathway
Organism: Lytechinus pictus (painted urchin) (Eukaryotes > Animals > other Deuterostomes > Echinoderms)
The steps and any description are KEGG's general ones. This genome's genes are matched to them by orthology.

Genes
* 129273457: insulin-degrading enzyme-like [K01408; EC 3.4.24.56]
* 129273458: insulin-degrading enzyme-like [K01408; EC 3.4.24.56]
* 129259670: cation-independent mannose-6-phosphate receptor-like [K06564]

The pathway described above: Virion - Herpesvirus - Lytechinus pictus (painted urchin)
KEGG pathway lpic03266
Class: Genetic Information Processing > Information processing in viruses
